Carbohydrate-active enzymes of one genome, by CAZy family (locus or protein name [GenBank protein]).
Glycoside Hydrolases (GH) in 1 proteins; GlycosylTransferases (GT) in 1 proteins; Polysaccharide Lyases (PL) in 1 proteins; Auxiliary Activitys (AA) in 1 proteins; Carbohydrate-Binding Modules (CBM) in 3 proteins

GH18 (1): chitinase (ChiA) [BAX08933.1]
GT1 (1): truncated ecdysteroid UDP-glucosyltransferase (EgT) (fragment) [BAX08925.1]
PL23 (1): occlusion-derived virus envelope protein E66 (Odv-e66) [BBD50563.1]
AA10 (1): gp50 spindlin [BBD50545.1]
CBM14 (3): chitin-binding protein 2 (Chtb2) [BBD50501.1]; viral capsid associated protein (Vp91) [BBD50527.1]; chitin-binding protein 1 (Chtb1) [BBD50467.1]

This is Antheraea yamamai nucleopolyhedrovirus Nagano.